Organism: Prosthecobacter fusiformis. Proteins placed by automatic annotation (unreviewed entries).

Other members. Genes: EI77_02949 (A0A4R7RXL9)

Pathway: alginate biosynthesis (glycan biosynthesis) in Prosthecobacter fusiformis.
